Organism: Paludibacterium purpuratum. Proteins placed by automatic annotation (unreviewed entries).

Sub-pathway: formate from pyruvate
Step 1 of 1: formate C-acetyltransferase (EC 2.3.1.54). Genes: DFP86_104204 (A0A4R7B7G6), DFP86_11392 (A0A4V3DUJ8)
  formate + acetyl-CoA = pyruvate + CoA [RHEA:11844]

Pathway: pyruvate fermentation (fermentation) in Paludibacterium purpuratum.
